One subsystem of AGORA2 Propionibacterium acidifaciens F0233, a genome-scale metabolic model of Propionibacterium acidifaciens F0233, version 2.01: 9 reactions and 4 genes.
Reactions are grouped by the subsystem they have in other AGORA2 strains.

1. 3-aminobutyryl-CoA ammonia-lyase, EC 4.3.1.14
   L-3-Aminobutyryl-CoA + H+ -> crotonoyl-CoA(4-) + Ammonium  (cytoplasm)

2. L-2-Amino-6-oxopimelate conversion to 2,3,4,5-Tetrahydrodipicolinate (spontaneous)
   L-2-Amino-6-oxopimelate -> H2O + H+ + 2,3,4,5-Tetrahydrodipicolinate  (cytoplasm)

3. tetrahydrodipicolinate succinylase, EC 2.3.1.117
   H2O + Succinyl-CoA + 2,3,4,5-Tetrahydrodipicolinate -> CoA + N-Succinyl-2-L-amino-6-oxoheptanedioate  (cytoplasm)
   Genes: HMPREF0682_RS11020

4. succinyl-diaminopimelate desuccinylase, EC 3.5.1.18
   H2O + N-Succinyl-LL-2,6-diaminoheptanedioate -> LL-2,6-Diaminoheptanedioate + Succinate  (cytoplasm)
   Genes: HMPREF0682_RS11025

5. diaminopimelate epimerase, EC 5.1.1.7
   LL-2,6-Diaminoheptanedioate <-> meso-2,6-Diaminoheptanedioate  (cytoplasm)
   Genes: HMPREF0682_RS06760

6. diaminopimelate decarboxylase, EC 4.1.1.20
   meso-2,6-Diaminoheptanedioate + H+ -> CO2 + L-lysine  (cytoplasm)
   Genes: HMPREF0682_RS06375

7. Lysine 2,3-aminomutase (EC 5.4.3.2)
   L-lysine <-> (3S)-3,6-Diaminohexanoate  (cytoplasm)

8. (3S)-3,6-Diaminohexanoate 5,6-aminomutase, EC 5.4.3.3
   (3S)-3,6-Diaminohexanoate <-> (3S,5S)-3,5-Diaminocaproate  (cytoplasm)

9. L-3,5-diaminohexanoate dehydrogenase, EC 1.4.1.11
   (3S,5S)-3,5-Diaminocaproate + H2O + NAD+ <-> 3-keto-5-aminohexanoate + 2 H+ + NADH + Ammonium  (cytoplasm)

Subsystem: Lysine metabolism